Pathway: Pentose phosphate pathway - Blastochloris viridis
KEGG pathway bvr00030
Organism: Blastochloris viridis (Prokaryotes > Bacteria > Alphaproteobacteria > Blastochloris)
Projected from a reference pathway through KEGG orthologs, so not all of it need apply to this organism.
Class: Metabolism > Carbohydrate metabolism

The pentose phosphate pathway is a process of glucose turnover that produces NADPH as reducing equivalents and pentoses as essential parts of nucleotides. There are two different phases in the pathway. One is irreversible oxidative phase in which glucose-6P is converted to ribulose-5P by oxidative decarboxylation, and NADPH is generated. The other is reversible non-oxidative phase in which phosphorylated sugars are interconverted to generate xylulose-5P, ribulose-5P, and ribose-5P. Phosphoribosyl pyrophosphate (PRPP) formed from ribose-5P is an activated compound used in the biosynthesis of histidine and purine/pyrimidine nucleotides. This pathway map also shows the Entner-Doudoroff pathway where 6-P-gluconate is dehydrated and then cleaved into pyruvate and glyceraldehyde-3P.

Pentose phosphate pathway, non-oxidative phase, fructose-6P => ribose-5P (module M00007, complete in this genome):
(1) D-Fructose 6-phosphate + D-Glyceraldehyde 3-phosphate <=> D-Erythrose 4-phosphate + D-Xylulose 5-phosphate (R01067, EC 2.2.1.1). Catalysed by transketolase: BVIR_1972, BVIR_582.
(2) D-Erythrose 4-phosphate + D-Fructose 6-phosphate <=> Sedoheptulose 7-phosphate + D-Glyceraldehyde 3-phosphate. Sedoheptulose 7-phosphate + D-Glyceraldehyde 3-phosphate <=> D-Erythrose 4-phosphate + D-Fructose 6-phosphate (R08575, EC 2.2.1.2). Catalysed by transaldolase: BVIR_929.
(3) Sedoheptulose 7-phosphate + D-Glyceraldehyde 3-phosphate <=> D-Ribose 5-phosphate + D-Xylulose 5-phosphate (R01641, EC 2.2.1.1). Catalysed by transketolase: BVIR_1972, BVIR_582.
(4) D-Xylulose 5-phosphate <=> D-Ribulose 5-phosphate. D-Ribulose 5-phosphate <=> D-Xylulose 5-phosphate (R01529, EC 5.1.3.1). Catalysed by ribulose-phosphate 3-epimerase: BVIR_580.
(5) D-Ribulose 5-phosphate <=> D-Ribose 5-phosphate. D-Ribose 5-phosphate <=> D-Ribulose 5-phosphate (R01056, EC 5.3.1.6). Catalysed by ribose 5-phosphate isomerase A: BVIR_792.

Pentose phosphate pathway (Pentose phosphate cycle) (module M00004, partly present):
(1) beta-D-Glucose 6-phosphate => D-Glucono-1,5-lactone 6-phosphate. Reaction R02736 or R10907. No gene is listed for this step.
(2) D-Glucono-1,5-lactone 6-phosphate => 6-Phospho-D-gluconate. Reaction R02035. No gene is listed for this step.
(3) 6-Phospho-D-gluconate => D-Ribulose 5-phosphate. Reaction R01528 or R10221. No gene is listed for this step.
(4) D-Ribulose 5-phosphate <=> D-Xylulose 5-phosphate. Reaction R01529 (BVIR_580), as in step 4 of module M00007.
(5) From the product of step 3: D-Ribulose 5-phosphate <=> D-Ribose 5-phosphate. Reaction R01056 (BVIR_792), as in step 5 of module M00007.
(6) D-Ribose 5-phosphate + D-Xylulose 5-phosphate <=> Sedoheptulose 7-phosphate + D-Glyceraldehyde 3-phosphate. Reaction R01641 (BVIR_1972, BVIR_582), as in step 3 of module M00007.
(7) Sedoheptulose 7-phosphate + D-Glyceraldehyde 3-phosphate <=> D-Erythrose 4-phosphate + D-Fructose 6-phosphate. Reaction R08575 (BVIR_929), as in step 2 of module M00007.
(8) D-Erythrose 4-phosphate + D-Xylulose 5-phosphate <=> D-Fructose 6-phosphate + D-Glyceraldehyde 3-phosphate. Reaction R01067 (BVIR_1972, BVIR_582), as in step 1 of module M00007.
(9) D-Fructose 6-phosphate <=> alpha-D-Glucose 6-phosphate. alpha-D-Glucose 6-phosphate <=> D-Fructose 6-phosphate (R13199, EC 5.3.1.9). Catalysed by glucose-6-phosphate isomerase: BVIR_2795.
(10) alpha-D-Glucose 6-phosphate <=> beta-D-Glucose 6-phosphate (R02739, EC 5.3.1.9). Catalysed by glucose-6-phosphate isomerase: BVIR_2795.

Formaldehyde assimilation, ribulose monophosphate pathway (module M00345, partly present):
(1) D-Ribulose 5-phosphate + Formaldehyde <=> D-arabino-Hex-3-ulose 6-phosphate. Reaction R05338. No gene is listed for this step.
(2) D-arabino-Hex-3-ulose 6-phosphate <=> D-Fructose 6-phosphate. Reaction R05339. No gene is listed for this step.
(3) D-Fructose 6-phosphate => D-Fructose 1,6-bisphosphate. ATP + D-Fructose 6-phosphate <=> ADP + D-Fructose 1,6-bisphosphate (R00756, EC 2.7.1.11). Catalysed by 6-phosphofructokinase 2: BVIR_3069.
(4) D-Fructose 1,6-bisphosphate <=> D-Glyceraldehyde 3-phosphate. D-Fructose 1,6-bisphosphate <=> Glycerone phosphate + D-Glyceraldehyde 3-phosphate (R01068, EC 4.1.2.13). Catalysed by fructose-bisphosphate aldolase, class II: BVIR_581.

Further reactions:
* D-Ribose 5-phosphate <=> 5-Phospho-alpha-D-ribose 1-diphosphate. ATP + D-Ribose 5-phosphate <=> AMP + 5-Phospho-alpha-D-ribose 1-diphosphate (R01049, EC 2.7.6.1). Catalysed by ribose-phosphate pyrophosphokinase: BVIR_2476.
* 2-Dehydro-3-deoxy-D-gluconate => 2-Dehydro-3-deoxy-6-phospho-D-gluconate. ATP + 2-Dehydro-3-deoxy-D-gluconate <=> ADP + 2-Dehydro-3-deoxy-6-phospho-D-gluconate (R01541, EC 2.7.1.45). Catalysed by 2-dehydro-3-deoxygluconokinase: BVIR_437.
* D-Fructose 1,6-bisphosphate => D-Fructose 6-phosphate. D-Fructose 1,6-bisphosphate + H2O <=> D-Fructose 6-phosphate + Orthophosphate (R00762, EC 3.1.3.11). Catalysed by fructose-1,6-bisphosphatase I: BVIR_584; fructose-1,6-bisphosphatase II / sedoheptulose-1,7-bisphosphatase: BVIR_1757.
* alpha-D-Glucose 6-phosphate <=> beta-D-Fructose 6-phosphate (R02740, EC 5.3.1.9). Catalysed by glucose-6-phosphate isomerase: BVIR_2795.
* D-Glycerate => 2-Phospho-D-glycerate. D-Glycerate + ATP <=> 2-Phospho-D-glycerate + ADP (R08572, EC 2.7.1.165). Catalysed by glycerate 2-kinase: BVIR_1066.
* alpha-D-Ribose 1-phosphate <=> D-Ribose 5-phosphate (R01057, EC 5.4.2.2). Catalysed by phosphoglucomutase: BVIR_2756; phosphomannomutase / phosphoglucomutase: BVIR_2757.
* D-Ribose 1,5-bisphosphate => 5-Phospho-alpha-D-ribose 1-diphosphate. D-Ribose 1,5-bisphosphate + ATP <=> 5-Phospho-alpha-D-ribose 1-diphosphate + ADP (R06836, EC 2.7.4.23). Catalysed by ribose 1,5-bisphosphokinase: BVIR_1285.

Modules complete in this genome:
* PRPP biosynthesis, ribose-5P => PRPP (M00005)
* Pentose phosphate pathway, non-oxidative phase, fructose-6P => ribose-5P (M00007)
